# Starch and sucrose metabolism - Edaphobacter albus
KEGG pathway edg00500
Organism: Edaphobacter albus (Prokaryotes > Bacteria > Acidobacteriota > Edaphobacter)
Derived from the reference map by orthology, which does not show that the pathway is active here.
Class: Metabolism > Carbohydrate metabolism

[Glycogen biosynthesis, glucose-1P => glycogen/starch (module M00854, complete in this genome)]
1. D-Glucose 1-phosphate => UDP-glucose. UTP + D-Glucose 1-phosphate <=> Diphosphate + UDP-glucose (R00289, EC 2.7.7.9). Catalysed by UTP--glucose-1-phosphate uridylyltransferase: galU (H7846_01135).
2. UDP-glucose => Amylose. Reaction R00292. No gene is listed for this step.
3. From the substrate of step 1: D-Glucose 1-phosphate => ADP-glucose. ATP + D-Glucose 1-phosphate <=> Diphosphate + ADP-glucose (R00948, EC 2.7.7.27). Catalysed by glucose-1-phosphate adenylyltransferase: glgC (H7846_15885).
4. ADP-glucose => Amylose. ADP-glucose + Amylose <=> ADP + Amylose (R02421, EC 2.4.1.21). Catalysed by starch synthase: glgA (H7846_11700).
5. Amylose <=> Starch (R02110, EC 2.4.1.18). Catalysed by 1,4-alpha-glucan branching enzyme: H7846_14485.

[Trehalose biosynthesis, D-glucose-1P => trehalose (module M00565, partly present)]
1. D-Glucose 1-phosphate => ADP-glucose. Reaction R00948 (glgC), as in step 3 of module M00854.
2. ADP-glucose => Amylose. Reaction R02421 (glgA), as in step 4 of module M00854.
3. Amylose => Starch. Reaction R02110 (H7846_14485), as in step 5 of module M00854.
4. Starch => Maltodextrin. Reaction R11261. No gene is listed for this step.
5. Maltodextrin <=> 1-alpha-D-[(1->4)-alpha-D-Glucosyl](n-1)-alpha-D-glucopyranoside (R01824, EC 5.4.99.15). Catalysed by (1->4)-alpha-D-glucan 1-alpha-D-glucosylmutase: treY (H7846_04820).
6. 1-alpha-D-[(1->4)-alpha-D-Glucosyl](n-1)-alpha-D-glucopyranoside => alpha,alpha-Trehalose. 1-alpha-D-[(1->4)-alpha-D-Glucosyl](n-1)-alpha-D-glucopyranoside + H2O <=> alpha,alpha-Trehalose + Maltodextrin (R11256, EC 3.2.1.141). Catalysed by maltooligosyltrehalose trehalohydrolase: treZ (H7846_04825).

[Glycogen degradation, glycogen => glucose-6P (module M00855, partly present)]
1. Starch => D-Glucose 1-phosphate. Starch + Orthophosphate <=> Amylose + D-Glucose 1-phosphate (R02111, EC 2.4.1.1). Catalysed by glycogen phosphorylase: glgP (H7846_05300); 4-alpha-glucanotransferase: malQ (H7846_10870).
2. D-Glucose 1-phosphate <=> D-Glucose 6-phosphate (R08639, EC 5.4.2.2). Catalysed by phosphoglucomutase: H7846_08665.

[Further reactions]
* D-Glucose 1-phosphate => CDP-glucose. CTP + D-Glucose 1-phosphate <=> Diphosphate + CDP-glucose (R00956, EC 2.7.7.33). Catalysed by glucose-1-phosphate cytidylyltransferase: rfbF (H7846_02305).
* D-Glucose => D-Glucose 6-phosphate. ATP + D-Glucose <=> ADP + D-Glucose 6-phosphate (R00299, EC 2.7.1.2). Catalysed by glucokinase: glk (H7846_05570).
* D-Glucose 6-phosphate <=> D-Fructose 6-phosphate (R00771, EC 5.3.1.9). Catalysed by glucose-6-phosphate isomerase: pgi (H7846_07750).
* UDP-glucose + D-Glucose 6-phosphate => alpha,alpha'-Trehalose 6-phosphate. UDP-glucose + alpha-D-Glucose 6-phosphate <=> UDP + alpha,alpha'-Trehalose 6-phosphate (R02737, EC 2.4.1.15). Catalysed by trehalose 6-phosphate synthase: H7846_11310.
* Cellobiose => D-Glucose. Cellobiose + H2O <=> 2 D-Glucose (R00306, EC 3.2.1.21). Catalysed by beta-glucosidase: H7846_11150.
* 6-Phospho-beta-D-glucosyl-(1,4)-D-glucose => D-Glucose 6-phosphate + D-Glucose. 6-Phospho-beta-D-glucosyl-(1,4)-D-glucose + H2O <=> D-Glucose + D-Glucose 6-phosphate (R00839, EC 3.2.1.86). Catalysed by 6-phospho-beta-glucosidase: H7846_04405.
* Cellodextrin => Cellobiose + D-Glucose. Cellodextrin + (n-2) H2O <=> (n-2) D-Glucose + Cellobiose (R02887, EC 3.2.1.21). Catalysed by beta-glucosidase: H7846_11150.
* Starch => D-Glucose. Starch + H2O <=> D-Glucose + Starch (R01790, EC 3.2.1.3). Catalysed by glucoamylase: H7846_05540.
* Starch <=> Dextrin + Maltose (R02112, EC 3.2.1.1). Catalysed by maltose alpha-D-glucosyltransferase / alpha-amylase: treS (H7846_04815).
* Maltose => D-Glucose. Maltose + H2O <=> 2 D-Glucose (R00028, EC 3.2.1.20). Catalysed by alpha-glucosidase: H7846_11960, H7846_13675.
* Maltose <=> alpha,alpha-Trehalose (R01557, EC 5.4.99.16). Catalysed by maltose alpha-D-glucosyltransferase / alpha-amylase: treS.
* Maltose => D-Glucose + Amylose. Amylose + n D-Glucose <=> n Maltose (R05196, EC 2.4.1.25). Catalysed by 4-alpha-glucanotransferase: malQ.
* Dextrin => D-Glucose. Dextrin + H2O <=> D-Glucose + Dextrin (R01791, EC 3.2.1.3). Catalysed by glucoamylase: H7846_05540.
* Maltodextrin => Maltose. Maltodextrin + H2O <=> Maltose (R11262, EC 3.2.1.1). Catalysed by maltose alpha-D-glucosyltransferase / alpha-amylase: treS.
* Sucrose => D-Glucose + D-Fructose. Sucrose + H2O <=> D-Fructose + D-Glucose (R00801, EC 3.2.1.20). Catalysed by alpha-glucosidase: H7846_11960, H7846_13675.
* D-Fructose => D-Fructose 6-phosphate. ATP + D-Fructose <=> ADP + D-Fructose 6-phosphate (R00760, EC 2.7.1.4). Catalysed by fructokinase: mak (H7846_12725).
* beta-D-Glucoside => D-Glucose. beta-D-Glucoside + H2O <=> D-Glucose + ROH (R03527, EC 3.2.1.21). Catalysed by beta-glucosidase: H7846_11150.

[Modules complete in this genome]
* Glycogen biosynthesis, glucose-1P => glycogen/starch (M00854)
